Pathway: Terpenoid backbone biosynthesis - Pandoraea commovens
KEGG pathway pcom00900
Organism: Pandoraea commovens (Prokaryotes > Bacteria > Betaproteobacteria > Pandoraea)
Projected from a reference pathway through KEGG orthologs, so not all of it need apply to this organism.
Class: Metabolism > Metabolism of terpenoids and polyketides

C5 isoprenoid biosynthesis, non-mevalonate pathway (module M00096, partly present)
Step 1: D-Glyceraldehyde 3-phosphate + Pyruvate <=> 1-Deoxy-D-xylulose 5-phosphate. Pyruvate + D-Glyceraldehyde 3-phosphate <=> 1-Deoxy-D-xylulose 5-phosphate + CO2 (R05636, EC 2.2.1.7). Catalysed by 1-deoxy-D-xylulose-5-phosphate synthase: dxs (NTU39_08415), dxs (NTU39_17555).
Step 2: 1-Deoxy-D-xylulose 5-phosphate => 2-C-Methyl-D-erythritol 4-phosphate. 2-C-Methyl-D-erythritol 4-phosphate + NADP+ <=> 1-Deoxy-D-xylulose 5-phosphate + NADPH + H+ (R05688, EC 1.1.1.267). Catalysed by 1-deoxy-D-xylulose-5-phosphate reductoisomerase: ispC (NTU39_12160).
Step 3: 2-C-Methyl-D-erythritol 4-phosphate => 4-(Cytidine 5'-diphospho)-2-C-methyl-D-erythritol. 2-C-Methyl-D-erythritol 4-phosphate + CTP <=> 4-(Cytidine 5'-diphospho)-2-C-methyl-D-erythritol + Diphosphate (R05633, EC 2.7.7.60). Catalysed by 2-C-methyl-D-erythritol 4-phosphate cytidylyltransferase: ispD (NTU39_15745).
Step 4: 4-(Cytidine 5'-diphospho)-2-C-methyl-D-erythritol => 2-Phospho-4-(cytidine 5'-diphospho)-2-C-methyl-D-erythritol. 4-(Cytidine 5'-diphospho)-2-C-methyl-D-erythritol + ATP <=> 2-Phospho-4-(cytidine 5'-diphospho)-2-C-methyl-D-erythritol + ADP (R05634, EC 2.7.1.148). Catalysed by 4-diphosphocytidyl-2-C-methyl-D-erythritol kinase: ispE (NTU39_03235).
Step 5: 2-Phospho-4-(cytidine 5'-diphospho)-2-C-methyl-D-erythritol => 2-C-Methyl-D-erythritol 2,4-cyclodiphosphate. 2-Phospho-4-(cytidine 5'-diphospho)-2-C-methyl-D-erythritol <=> 2-C-Methyl-D-erythritol 2,4-cyclodiphosphate + CMP (R05637, EC 4.6.1.12). Catalysed by 2-C-methyl-D-erythritol 2,4-cyclodiphosphate synthase: ispF (NTU39_15740).
Step 6: 2-C-Methyl-D-erythritol 2,4-cyclodiphosphate => 1-Hydroxy-2-methyl-2-butenyl 4-diphosphate. 2-C-Methyl-D-erythritol 2,4-cyclodiphosphate + 2 Reduced ferredoxin <=> 1-Hydroxy-2-methyl-2-butenyl 4-diphosphate + H2O + 2 Oxidized ferredoxin (R08689, EC 1.17.7.1). Catalysed by (E)-4-hydroxy-3-methylbut-2-enyl-diphosphate synthase: ispG (NTU39_11005). Alternatively: 1-Hydroxy-2-methyl-2-butenyl 4-diphosphate + H2O + Oxidized flavodoxin <=> 2-C-Methyl-D-erythritol 2,4-cyclodiphosphate + Reduced flavodoxin (R10859, EC 1.17.7.3). Catalysed by (E)-4-hydroxy-3-methylbut-2-enyl-diphosphate synthase: ispG.
Step 7: 1-Hydroxy-2-methyl-2-butenyl 4-diphosphate => Isopentenyl diphosphate. 1-Hydroxy-2-methyl-2-butenyl 4-diphosphate + 2 Reduced ferredoxin + 2 H+ <=> Isopentenyl diphosphate + 2 Oxidized ferredoxin + H2O (R05884, EC 1.17.7.4). Catalysed by 4-hydroxy-3-methylbut-2-en-1-yl diphosphate reductase: ispH (NTU39_08400), ispH (NTU39_20975).
Step 8: Isopentenyl diphosphate <=> Dimethylallyl diphosphate. Reaction R01123. No gene is listed for this step.

C10-C20 isoprenoid biosynthesis, bacteria (module M00364, partly present)
Step 1: Dimethylallyl diphosphate + Isopentenyl diphosphate => Geranyl diphosphate. Dimethylallyl diphosphate + Isopentenyl diphosphate <=> Diphosphate + Geranyl diphosphate (R01658, EC 2.5.1.1). Catalysed by farnesyl diphosphate synthase: NTU39_17560.
Step 2: Geranyl diphosphate + Isopentenyl diphosphate => trans,trans-Farnesyl diphosphate. Geranyl diphosphate + Isopentenyl diphosphate <=> Diphosphate + trans,trans-Farnesyl diphosphate (R02003, EC 2.5.1.10). Catalysed by farnesyl diphosphate synthase: NTU39_17560.
Step 3: trans,trans-Farnesyl diphosphate + Isopentenyl diphosphate => Geranylgeranyl diphosphate. Reaction R02061. No gene is listed for this step.

Further reactions
  Acetyl-CoA <=> Acetoacetyl-CoA. 2 Acetyl-CoA <=> CoA + Acetoacetyl-CoA (R00238, EC 2.3.1.9). Catalysed by acetyl-CoA C-acetyltransferase: NTU39_01075, NTU39_02475, NTU39_15510, NTU39_15805, NTU39_15830, NTU39_20440.
  trans-Anhydromevalonate 5-phosphate => Isopentenyl phosphate. trans-Anhydromevalonate 5-phosphate <=> Isopentenyl phosphate + CO2 (R12895, EC 4.1.1.126). Catalysed by flavin prenyltransferase: NTU39_24310.
  1-Hydroxy-2-methyl-2-butenyl 4-diphosphate => Dimethylallyl diphosphate. Dimethylallyl diphosphate + 2 Oxidized ferredoxin + H2O <=> 1-Hydroxy-2-methyl-2-butenyl 4-diphosphate + 2 Reduced ferredoxin + 2 H+ (R08210, EC 1.17.7.4). Catalysed by 4-hydroxy-3-methylbut-2-en-1-yl diphosphate reductase: ispH.
  trans,trans-Farnesyl diphosphate => di-trans,poly-cis-Undecaprenyl diphosphate. trans,trans-Farnesyl diphosphate + 8 Isopentenyl diphosphate <=> di-trans,poly-cis-Undecaprenyl diphosphate + 8 Diphosphate (R06447, EC 2.5.1.31). Catalysed by undecaprenyl diphosphate synthase: uppS (NTU39_12150).
  trans,trans-Farnesyl diphosphate => all-trans-Octaprenyl diphosphate. trans,trans-Farnesyl diphosphate + 5 Isopentenyl diphosphate <=> all-trans-Octaprenyl diphosphate + 5 Diphosphate (R09248, EC 2.5.1.90). Catalysed by octaprenyl-diphosphate synthase: NTU39_23810.
  S-Farnesyl protein => Protein C-terminal S-farnesyl-L-cysteine. S-Farnesyl protein + H2O <=> Protein C-terminal S-farnesyl-L-cysteine + Peptide (R09845, EC 3.4.24.84). Catalysed by STE24 endopeptidase: NTU39_09665.
